molybdenum cofactor biosynthesis

Organism: Brassica rapa FPsc
Source: Brapa_fpscCyc enzyme list, placed on PMN pathways by enzyme name (computationally predicted pathway/genome database)

Identifier: PWY-6823
Pathway class: Molybdenum-Containing Cofactor Biosynthesis
Linked pathways: molybdopterin -> molybdenum cofactor biosynthesis
Evidence in the reference record: experimental

Summary (from the reference record of this pathway):
General Background The transition element molybdenum (Mo) has been long known as an essential micronutrient across the kingdoms of plants, animals, fungi and bacteria. However, molybdate itself is catalytically inactive and, with the exception of bacterial nitrogenase, needs to be activated through complexation by a special cofactor. There are several molybdenum cofactors, including molybdopterin (MPT), guanylyl molybdenum cofactor (MGD), cytidylyl molybdenum cofactor, or others [PMID 1587808]. The chemical nature and biosynthesis of molybdenum cofactors have been investigated in detail in bacteria [PMID 7836363, 8514783, 8514782, 1587808, 14761975] and plants [PMID 16669776, 16784786, 12147719, 16234918, 9421926]. All of the different cofactors are synthesized from molybdopterin (MPT). The variability of the molybdenum cofactors found in bacteria is achieved by the attachment of GMP, AMP, IMP, or CMP to the phosphate group of MPT. The MPT structure is conserved in all organisms and it has been demonstrated that its biosynthesis is preserved in bacteria and plants alike. It is produced from GTP via cyclic pyranopterin monophosphate (precursor Z) in two steps catalyzed by cyclic pyranopterin monophosphate synthase and molybdopterin synthase [PMID 7890743]. The small subunits of MPT synthases from different organisms (such as the bacterial MoaD protein) contain a double glycine motif at the C terminus. The free carboxylate group of the terminal glycine is activated by an accessory protein (MoeB in bacteria, MOCS3 in humans and Cnx5 in plants) to a carboxy-adenylate form, which is then sulfurylated by a sulfurase, resulting in a thiocarboxylate. Each small subunit in the complex donates the sulfur atom of the thiocarboxylate to cyclic pyranopterin monophosphate, resulting in formation of molybdopterin [PMID 11459846]. The insertion of Mo into molybdopterin, forming the biologically active prosthetic group, is catalyzed in eukaryotes by a multifunctional two-domain protein. The protein first activates molybdopterin to adenylyl-molybdopterin [PMID 15504727, 9341109, 11554796, 12590921, 10823911] and then inserts molybdate into the cofactor in a step that involves AMP cleavage [PMID 16636046, 15504727]. In a somewhat analogous manner, in Escherichia coli the MoeA protein mediates ligation of Mo to molybdopterin while the MogA protein enhances this process in an ATP-dependent manner [PMID 17198377]. The insertion of Mo coincides with the release of copper bound to the molybdopterin dithiolate sulfur [PMID 15306815] which seems to play a more stabilizing role of MPT-AMP than being actively involved in Mo insertion [PMID 16636046]. About This Pathway A difference between the prokaryotic and eukaryotic pathways occurs early in the pathway. In the bacterial pathway, the cysteine desulfurase (IscS) transfers a sulfur atom from L-cysteine directly to the small subunit of the MPT synthase, MoaD. In the eukaryotic pathway the sulfur from L-cysteine is first transferred to a cysteine desulfurylase (NFS1) [PMID 18650437], which transfers it to the sulfurylase domain of MOCS3. The latter transfers the sulfur to the small subunit of the molybdopterin synthase. Other differences between the two pathways are at the enzyme level. Some of the eukaryotic enzymes are fusion proteins with two functional domains, each catalyzing a different step in the pathway, while the bacterial proteins are single domain enzymes and catalyze only a single step.

Reactions in order:
1. S-adenosyl-L-methionine + GTP + a reduced two electron carrier => (8S)-3',8-cyclo-7,8-dihydroguanosine 5'-triphosphate + L-methionine + 5'-deoxyadenosine + an oxidized electron carrier + H+ (EC 4.1.99.22; RXN-8340)
   enzyme: GTP 3',8'-cyclase, encoded by Brara.I05603, Brara.C01633
2. (8S)-3',8-cyclo-7,8-dihydroguanosine 5'-triphosphate => cyclic pyranopterin phosphate + diphosphate (EC 4.6.1.17; RXN-17809)
   enzyme: cyclic pyranopterin monophosphate synthase, encoded by Brara.I05603
3. cyclic pyranopterin phosphate + 2 thiocarboxylated [small subunit of molybdopterin synthase] + H2O => molybdopterin + 2 small subunit of molybdopterin synthase + 3 H+ (EC 2.8.1.12; RXN-8342)
   enzyme: molybdopterin synthase, encoded by Brara.D02665, Brara.E00378, Brara.I02532
   follows step 5
4. a small subunit of molybdopterin synthase + ATP + H+ => a carboxy-adenylated [small subunit of molybdopterin synthase] + diphosphate (EC 2.7.7.80; RXN-11361)
   enzyme: molybdopterin-synthase adenylyltransferase, encoded by Brara.B02857, Brara.B01341, Brara.J00965
5. a carboxy-adenylated [small subunit of molybdopterin synthase] + a [molybdopterin synthase sulfurtransferase]-S-sulfanyl-L-cysteine + a reduced two electron carrier => a thiocarboxylated [small subunit of molybdopterin synthase] + a [molybdopterin synthase sulfurtransferase]-L-cysteine + AMP + an oxidized electron carrier + H+ (EC 2.8.1.11; RXN-12473)
   enzyme: molybdopterin synthase sulfurtransferase, encoded by Brara.B02857, Brara.B01341, Brara.J00965
6. H+ + molybdopterin + ATP => adenylyl-molybdopterin + diphosphate (EC 2.7.7.75; RXN-8344)
   enzyme: molybdopterin adenylyltransferase, encoded by Brara.C00967
   follows step 3
7. adenylyl-molybdopterin + molybdate + H+ => MoO2-molybdopterin cofactor + AMP + H2O (EC 2.10.1.1; RXN-8348)
   enzyme: molybdopterin molybdotransferase, encoded by Brara.C00967
8. L-cysteine + an [L-cysteine desulfurase]-L-cysteine <=> L-alanine + an [L-cysteine desulfurase]-S-sulfanyl-L-cysteine (EC 2.8.1.7; RXN0-308)
   enzyme: L-cysteine:[protein cysteine] sulfurtransferase, encoded by Brara.F02443, Brara.F00530, Brara.E01637, Brara.H00227, Brara.I00830

Genes (14): Brara.I05603, Brara.C01633, Brara.D02665, Brara.E00378, Brara.I02532, Brara.B02857, Brara.B01341, Brara.J00965, Brara.C00967, Brara.F02443, Brara.F00530, Brara.E01637, Brara.H00227, Brara.I00830
